Transport reactions in the metabolic network bigg_STM_v1_0 of Salmonella typhimurium (strain LT2 / SGSC1412 / ATCC 700720) (part 5 of 5)

- Cobalt (Co+2) transport out via proton antiport (periplasm) (COBALT2t3pp): H(+) (translocated) [periplasmic space] + Co(2+) [cytoplasm] => H(+) (translocated) [cytoplasm] + Co(2+) [periplasmic space]. Genes: yiiP or ybgR
- Cobalt (Co+2) transport via diffusion (extracellular to periplasm) (COBALT2tex): Co(2+) [periplasmic space] <=> Co(2+) [extracellular region]. Genes: ompC or ompF or phoE or ompN
- (COBALT2tpp_copy1/COBALT2tpp_copy2): Co(2+) [periplasmic space] <=> Co(2+) [cytoplasm]. Genes: (cbiM and cbiN) or corA or ygiE
- Core oligosaccharide lipid A transport via ABC system (periplasm) (COLIPAabcpp): ATP [cytoplasm] + Core oligosaccharide lipid A [cytoplasm] + H2O [cytoplasm] => ADP [cytoplasm] + H(+) [cytoplasm] + Core oligosaccharide lipid A [periplasmic space] + phosphate [cytoplasm]. Genes: msbA
- Core oligosaccharide lipid A transport via vector (periplasm to extracellular) (COLIPAtex): Core oligosaccharide lipid A [periplasmic space] => Core oligosaccharide lipid A [extracellular region]
- Cobalt II transport via ABC system periplasm I (Cobalt2abcppI): ATP [cytoplasm] + Co(2+) [periplasmic space] + H2O [cytoplasm] => ADP [cytoplasm] + H(+) [cytoplasm] + Co(2+) [cytoplasm] + phosphate [cytoplasm]. Genes: cbiM and cbiN and cbiO and cboQ
- Coprogen unloaded secretion (CPGNUtpp): H(+) (translocated) [periplasmic space] + desferricoprogen [cytoplasm] => H(+) (translocated) [cytoplasm] + desferricoprogen [periplasmic space]
- L-carnitine transport via ABC system (periplasm) (CRNabcpp): (R)-carnitine [periplasmic space] + ATP [cytoplasm] + H2O [cytoplasm] => (R)-carnitine [cytoplasm] + ADP [cytoplasm] + H(+) [cytoplasm] + phosphate [cytoplasm]. Genes: proV and proW and proX
- L-carnitine transport via diffusion (extracellular to periplasm) (CRNtex): (R)-carnitine [periplasmic space] <=> (R)-carnitine [extracellular region]. Genes: ompC or ompF or phoE or ompN
- L-carnitine outward transport (H+ antiport) (CRNt2rpp): H(+) (translocated) [periplasmic space] + (R)-carnitine [periplasmic space] <=> H(+) (translocated) [cytoplasm] + (R)-carnitine [cytoplasm]. Genes: proP
- Cytosine transport via diffusion (extracellular to periplasm) (CSNtex): cytosine [periplasmic space] <=> cytosine [extracellular region]. Genes: ompC or ompF or phoE or ompN
- Cytosine transport in via proton symport (periplasm) (CSNt2pp): H(+) (translocated) [periplasmic space] + cytosine [periplasmic space] => H(+) (translocated) [cytoplasm] + cytosine [cytoplasm]. Genes: STM3333
- Cronobetaine outward transport (H+ antiport) (CTBTt2rpp): H(+) (translocated) [periplasmic space] + Crotonobetaine [periplasmic space] <=> H(+) (translocated) [cytoplasm] + Crotonobetaine [cytoplasm]. Genes: proP
- Copper (Cu +1) ABC transporter (periplasm) (CU1abcpp): ATP [cytoplasm] + Cu(+) [cytoplasm] + H2O [cytoplasm] => ADP [cytoplasm] + H(+) [cytoplasm] + Cu(+) [periplasmic space] + phosphate [cytoplasm]. Genes: copA. EC 7.2.2.8
- Copper (Cu+2) ABC transporter (periplasm) (CU2abcpp): ATP [cytoplasm] + Cu(2+) [cytoplasm] + H2O [cytoplasm] => ADP [cytoplasm] + H(+) [cytoplasm] + Cu(2+) [periplasmic space] + phosphate [cytoplasm]. Genes: zntA. EC 7.2.2.9
- Copper (Cu+2) transport via diffusion (extracellular to periplasm) (CU2tex): Cu(2+) [periplasmic space] <=> Cu(2+) [extracellular region]. Genes: ompC or ompF or phoE or ompN
- Copper transport in via permease (no H+) (CU2tpp): Cu(2+) [periplasmic space] => Cu(2+) [cytoplasm]. Genes: ygiE
- Copper (Cu+1) transport via diffusion (extracellular to periplasm) (CUtex): Cu(+) [periplasmic space] <=> Cu(+) [extracellular region]. Genes: ompC or ompF or phoE or ompN
- Cyanide transport via diffusion (extracellular to periplasm) (CYANtex): hydrogen cyanide [periplasmic space] <=> hydrogen cyanide [extracellular region]. Genes: ompC or ompF or phoE or ompN
- D-cysteine transport via diffusion (extracellular to periplasm) (CYSDtex): D-cysteine [periplasmic space] <=> D-cysteine [extracellular region]. Genes: ompC or ompF or phoE or ompN
- L-cysteine export via ABC system (cytoplasm to periplasm) (CYSabc2pp): ATP [cytoplasm] + L-cysteine [cytoplasm] + H2O [cytoplasm] => ADP [cytoplasm] + H(+) [cytoplasm] + L-cysteine [periplasmic space] + phosphate [cytoplasm]. Genes: cydD and cydC. EC 3.6.3.21, 7.4.2
- L-cysteine transport via diffusion (extracellular to periplasm) (CYStex): L-cysteine [periplasmic space] <=> L-cysteine [extracellular region]. Genes: ompC or ompF or phoE or ompN
- L-cysteine export via facilitated transport (CYStpp): L-cysteine [cytoplasm] => L-cysteine [periplasmic space]. Genes: ydeD or yfiK
- Cytochrome oxidase bd (ubiquinol-8: 2 protons) (periplasm) (CYTBDpp): 4 H(+) (translocated) [cytoplasm] + 2 ubiquinol-8 [cytoplasm] + O2 [cytoplasm] => 4 H(+) (translocated) [periplasmic space] + 2 ubiquinone-8 [cytoplasm] + 2 H2O [cytoplasm]. Genes: (cydB and cydA) or (STM1793 and STM1792). EC 1.10.3.-
- Cytochrome oxidase bo3 (ubiquinol-8: 4 protons) (periplasm) (CYTBO3_4pp): 8 H(+) (translocated) [cytoplasm] + 2 ubiquinol-8 [cytoplasm] + O2 [cytoplasm] => 8 H(+) (translocated) [periplasmic space] + 2 ubiquinone-8 [cytoplasm] + 2 H2O [cytoplasm]. Genes: cyoA and cyoB and cyoD and cyoC
- Deoxyadenosine transport in via proton symport (periplasm) (DADNt2pp): H(+) (translocated) [periplasmic space] + 2'-deoxyadenosine [periplasmic space] => H(+) (translocated) [cytoplasm] + 2'-deoxyadenosine [cytoplasm]. Genes: nupG or nupC
- Deoxyadenosine transport via diffusion (extracellular to periplasm) (DADNtex): 2'-deoxyadenosine [periplasmic space] <=> 2'-deoxyadenosine [extracellular region]. Genes: tsx
- D-alanine transport in via proton symport (periplasm) (DALAt2pp): H(+) (translocated) [periplasmic space] + D-alanine [periplasmic space] => H(+) (translocated) [cytoplasm] + D-alanine [cytoplasm]. Genes: cycA
- DAMP transport via diffusion (extracellular to periplasm) (DAMPtex): dAMP [periplasmic space] <=> dAMP [extracellular region]. Genes: ompC or ompF or phoE or ompN
- M-diaminopimelic acid ABC transport (periplasm) (DAPabcpp): ATP [cytoplasm] + meso-2,6-diaminopimelate [periplasmic space] + H2O [cytoplasm] => ADP [cytoplasm] + H(+) [cytoplasm] + meso-2,6-diaminopimelate [cytoplasm] + phosphate [cytoplasm]. Genes: fliY. EC 7.4.2, 7.4.2.-
- 1,5-Diaminopentane transport via diffusion (extracellular to periplasm) (DAPtex): cadaverine [periplasmic space] <=> cadaverine [extracellular region]. Genes: ompC or ompF or phoE or ompN
- Decanoate transport via diffusion (extracellular to periplasm) (DCAtex): decanoate [periplasmic space] <=> decanoate [extracellular region]. Genes: ompC or ompF or phoE or ompN
- DCMP transport via diffusion (extracellular to periplasm) (DCMPtex): dCMP [periplasmic space] <=> dCMP [extracellular region]. Genes: ompC or ompF or phoE or ompN
- Deoxycytidine transport via diffusion (extracellular to periplasm) (DCYTtex): 2'-deoxycytidine [periplasmic space] <=> 2'-deoxycytidine [extracellular region]. Genes: tsx
- Deoxycytidine transport in via proton symport (periplasm) (DCYTt2pp): H(+) (translocated) [periplasmic space] + 2'-deoxycytidine [periplasmic space] => H(+) (translocated) [cytoplasm] + 2'-deoxycytidine [cytoplasm]. Genes: nupG or nupC
- Dodecanoate transport via proton symport (DDCAt2pp): H(+) (translocated) [periplasmic space] + dodecanoate [periplasmic space] => H(+) (translocated) [cytoplasm] + dodecanoate [cytoplasm]. Genes: yfdC
- Fatty acid (dodecanoate) transport via facilitated irreversible diffusion (extracellular to periplasm) (DDCAtexi): dodecanoate [extracellular region] => dodecanoate [periplasmic space]. Genes: fadL
- Deoxyguanosine transport via diffusion (extracellular to periplasm) (DGSNtex): 2'-deoxyguanosine [periplasmic space] <=> 2'-deoxyguanosine [extracellular region]. Genes: ompC or ompF or phoE or ompN
- Deoxyguanosine transport in via proton symport (periplasm) (DGSNt2pp): H(+) (translocated) [periplasmic space] + 2'-deoxyguanosine [periplasmic space] => H(+) (translocated) [cytoplasm] + 2'-deoxyguanosine [cytoplasm]. Genes: nupG
- Dihydroxyacetone transport via diffusion (extracellular to periplasm) (DHAtex): dihydroxyacetone [periplasmic space] <=> dihydroxyacetone [extracellular region]. Genes: ompC or ompF or phoE or ompN
- Dihydroxyacetone transport via facilitated diffusion (periplasm) (DHAtpp): dihydroxyacetone [periplasmic space] <=> dihydroxyacetone [cytoplasm]
- 23dhbsz3 Fe III transport via ABC system periplasm (DHBSZ3FEabcpp): ATP [cytoplasm] + 2-3-dihydroxybenzoylserine trimer-Fe-III [periplasmic space] + H2O [cytoplasm] => ADP [cytoplasm] + 2-3-dihydroxybenzoylserine trimer-Fe-III [cytoplasm] + H(+) [cytoplasm] + phosphate [cytoplasm]
- 23dhbsz secretion (DHBSZ3tex): 2-3-dihydroxybenzoylserine trimer [periplasmic space] => 2-3-dihydroxybenzoylserine trimer [extracellular region]
- DIMP transport via diffusion (extracellular to periplasm) (DIMPtex): dIMP [periplasmic space] <=> dIMP [extracellular region]. Genes: ompC or ompF or phoE or ompN
- Deoxyinosine transport in via proton symport (periplasm) (DINSt2pp): H(+) (translocated) [periplasmic space] + 2'-deoxyinosine [periplasmic space] => H(+) (translocated) [cytoplasm] + 2'-deoxyinosine [cytoplasm]. Genes: nupG
- Deoxyinosine transport via diffusion (extracellular to periplasm) (DINStex): 2'-deoxyinosine [periplasmic space] <=> 2'-deoxyinosine [extracellular region]. Genes: ompC or ompF or phoE or ompN
- Dimethyl sulfoxide reductase (Demethylmenaquinol 8) (periplasm) (DMSOR2pp): 2-demethylmenaquinol-8 [cytoplasm] + dimethyl sulfoxide [periplasmic space] => 2-demethylmenaquinone-8 [cytoplasm] + dimethyl sulfide [periplasmic space] + H2O [periplasmic space]. Genes: (dmsC and dmsB and dmsA) or (STM4307 and STM4306 and STM4305_S) or (STM2530 and STM2529 and STM2528)
- Dimethyl sulfoxide transport via diffusion (extracellular to periplasm) (DMSOtex): dimethyl sulfoxide [periplasmic space] <=> dimethyl sulfoxide [extracellular region]. Genes: ompC or ompF or phoE or ompN
- Dimethyl sulfide transport via diffusion (extracellular to periplasm) (DMStex): dimethyl sulfide [periplasmic space] <=> dimethyl sulfide [extracellular region]. Genes: ompC or ompF or phoE or ompN
- Dopamine transport via diffusion (extracellular to periplasm) (DOPAtex): dopamine [periplasmic space] <=> dopamine [extracellular region]. Genes: ompC or ompF or phoE or ompN
- DsbA protein reoxidation reaction (aerobic) (DSBAO1): Periplasmic protein disulfide isomerase I (reduced) [periplasmic space] + ubiquinone-8 [cytoplasm] => ubiquinol-8 [cytoplasm] + Periplasmic protein disulfide isomerase I (oxidized) [periplasmic space]. Genes: dsbA and dsbB
- D-serine transport in via proton symport (periplasm) (DSERt2pp): H(+) (translocated) [periplasmic space] + D-serine [periplasmic space] => H(+) (translocated) [cytoplasm] + D-serine [cytoplasm]. Genes: cycA
- D-serine transport via diffusion (extracellular to periplasm) (DSERtex): D-serine [periplasmic space] <=> D-serine [extracellular region]. Genes: ompC or ompF or phoE or ompN
- DTMP transport via diffusion (extracellular to periplasm) (DTMPtex): dTMP [periplasmic space] <=> dTMP [extracellular region]. Genes: ompC or ompF or phoE or ompN
- DUMP transport via diffusion (extracellular to periplasm) (DUMPtex): dUMP [periplasmic space] <=> dUMP [extracellular region]. Genes: ompC or ompF or phoE or ompN
- Deoxyuridine transport via diffusion (extracellular to periplasm) (DURItex): 2'-deoxyuridine [periplasmic space] <=> 2'-deoxyuridine [extracellular region]. Genes: tsx
- Deoxyuridine transport in via proton symport (periplasm) (DURIt2pp): H(+) (translocated) [periplasmic space] + 2'-deoxyuridine [periplasmic space] => H(+) (translocated) [cytoplasm] + 2'-deoxyuridine [cytoplasm]. Genes: nupG or nupC
- 1-deoxy-d-xyluose transport (DXYLUDtpp): H(+) (translocated) [periplasmic space] + 1-deoxy-D-xylulose [periplasmic space] => H(+) (translocated) [cytoplasm] + 1-deoxy-D-xylulose [cytoplasm]
- D-lactate transport via diffusion (extracellular to periplasm) (D_LACtex): (R)-lactate [periplasmic space] <=> (R)-lactate [extracellular region]. Genes: ompC or ompF or phoE or ompN
- Enterobactin hydrolase (ENTERHpp): enterobactin [periplasmic space] + H2O [cytoplasm] => 2-3-dihydroxybenzoylserine trimer [periplasmic space]. Genes: iroE
- Ethanolamine transport via diffusion (extracellular) (ETHAtex): ethanolamine [periplasmic space] <=> ethanolamine [extracellular region]. Genes: ompC or ompF or phoE or ompN
- Ethanolamine transport in via proton symport (ETHAt2pp): H(+) (translocated) [periplasmic space] + ethanolamine [periplasmic space] => H(+) (translocated) [cytoplasm] + ethanolamine [cytoplasm]. Genes: eutH
- Ethanesulfonate transport via diffusion (extracellular to periplasm) (ETHSO3tex): ethane-1-sulfonate [periplasmic space] <=> ethane-1-sulfonate [extracellular region]. Genes: ompC or ompF or phoE or ompN
- Ethanol transport via diffusion (extracellular to periplasm) (ETOHtex): ethanol [periplasmic space] <=> ethanol [extracellular region]. Genes: ompC or ompF or phoE or ompN
- Ethanol reversible transport via proton symport (periplasm) (ETOHt2rpp): H(+) (translocated) [periplasmic space] + ethanol [periplasmic space] <=> H(+) (translocated) [cytoplasm] + ethanol [cytoplasm]
- Hydrogen peroxide transport via diffusion (external) (H2O2tex): H2O2 [periplasmic space] <=> H2O2 [extracellular region]. Genes: ompC or ompF or phoE or ompN
- H2O transport via diffusion (extracellular to periplasm) (H2Otex): H2O [periplasmic space] <=> H2O [extracellular region]. Genes: s0001 or ompC or ompF or phoE or ompN or yshA
- H2O transport via diffusion (periplasm) (H2Otpp): H2O [periplasmic space] <=> H2O [cytoplasm]. Genes: s0001
- Fructose-6-phosphate transport via phosphate antiport (periplasm) (F6Pt6_2pp): beta-D-fructose 6-phosphate [periplasmic space] + 2 phosphate [cytoplasm] => beta-D-fructose 6-phosphate [cytoplasm] + 2 phosphate [periplasmic space]. Genes: uhpT
- Tetradecanoate transport via facilitated irreversible diffusion (extracellular to periplasm) (TTDCAtexi): tetradecanoate [extracellular region] => tetradecanoate [periplasmic space]. Genes: fadL
- Tetradecenoate transport via facilitated irreversible diffusion (extracellular to periplasm) (TTDCEAtexi): (9E)-tetradecenoic acid [extracellular region] => (9E)-tetradecenoic acid [periplasmic space]. Genes: fadL
- Hexadecanoate transport via facilitated irreversible diffusion (extracellular to periplasm) (HDCAtexi): hexadecanoate [extracellular region] => hexadecanoate [periplasmic space]. Genes: fadL
- Hexadecenoate transport via facilitated irreversible diffusion (extracellular to periplasm) (HDCEAtexi): (9Z)-hexadecenoate [extracellular region] => (9Z)-hexadecenoate [periplasmic space]. Genes: fadL
- Octadecanoate transport via facilitated irreversible diffusion (extracellular to periplasm) (OCDCAtexi): octadecanoate [extracellular region] => octadecanoate [periplasmic space]. Genes: fadL
- Octanoate transport via diffusion (extracellular to periplasm) (OCTAtex): octanoate [periplasmic space] <=> octanoate [extracellular region]. Genes: ompC or ompF or phoE or ompN
- Fatty-acid-CoA ligase (tetradecenoate transport via vectoral Co-A coupling) (FACOAL141t2pp): H(+) (translocated) [periplasmic space] + (9E)-tetradecenoic acid [periplasmic space] + CoA [cytoplasm] + ATP [cytoplasm] => H(+) (translocated) [cytoplasm] + diphosphate [cytoplasm] + AMP [cytoplasm] + a tetradecenoyl-CoA (n-C14:1CoA) [cytoplasm]. Genes: fadD or ydiD
- Fatty-acid-CoA ligase (hexanoate transport via vectoral Co-A coupling) (FACOAL60t2pp): H(+) (translocated) [periplasmic space] + CoA [cytoplasm] + ATP [cytoplasm] + hexanoate [periplasmic space] => H(+) (translocated) [cytoplasm] + hexanoyl-CoA [cytoplasm] + diphosphate [cytoplasm] + AMP [cytoplasm]. Genes: fadD or ydiD
- Formaldehyde transport via diffusion (extracellular to periplasm) (FALDtex): formaldehyde [periplasmic space] <=> formaldehyde [extracellular region]. Genes: ompC or ompF or phoE or ompN
- Formaldehyde transport via diffusion (periplasm) (FALDtpp): formaldehyde [periplasmic space] <=> formaldehyde [cytoplasm]. Genes: s0001
- Formate dehydrogenase (quinone-8) (periplasm) (FDH4pp): H(+) (translocated) [cytoplasm] + ubiquinone-8 [cytoplasm] + H(+) [periplasmic space] + formate [periplasmic space] => H(+) (translocated) [periplasmic space] + ubiquinol-8 [cytoplasm] + CO2 [periplasmic space]. Genes: (fdoI and fdoG and fdoH) or (fdnG and fdnH and fdnI)
- Iron (II) transport in via proton symport (periplasm) (FE2t2pp): H(+) (translocated) [periplasmic space] + Fe(2+) [periplasmic space] => H(+) (translocated) [cytoplasm] + Fe(2+) [cytoplasm]. Genes: mntH
- Iron (II) transport via ABC system (periplasm) (FE2abcpp): ATP [cytoplasm] + Fe(2+) [periplasmic space] + H2O [cytoplasm] => ADP [cytoplasm] + Fe(2+) [cytoplasm] + H(+) [cytoplasm] + phosphate [cytoplasm]. Genes: feoB or (sitD and sitB and sitC and sitA)
- Iron (II) transport via diffusion (extracellular to periplasm) (FE2tex): Fe(2+) [periplasmic space] <=> Fe(2+) [extracellular region]. Genes: ompC or ompF or phoE or ompN
- Iron (+2) transport in via permease (no H+) (FE2tpp): Fe(2+) [periplasmic space] => Fe(2+) [cytoplasm]. Genes: ygiE
- Fe(III)hydroxamate unloaded secretion (FE3HOXUtex): H(+) (translocated) [periplasmic space] + Fe(III)hydoxamate, unloaded [cytoplasm] => H(+) (translocated) [cytoplasm] + Fe(III)hydoxamate, unloaded [periplasmic space]
- Iron (III) transport via diffusion (extracellular to periplasm) (FE3tex): Fe(3+) [periplasmic space] <=> Fe(3+) [extracellular region]. Genes: ompC or ompF or phoE or ompN
- Enterochelin transport2 via ABC system periplasm (FEENTER2tpp): ATP [cytoplasm] + enterobactin [cytoplasm] + H2O [cytoplasm] => ADP [cytoplasm] + H(+) [cytoplasm] + enterobactin [periplasmic space] + phosphate [cytoplasm]. Genes: iroC
- Fe-enterobactin transport via ABC system (periplasm) (FEENTERabcpp): ATP [cytoplasm] + Fe-enterobactin [periplasmic space] + H2O [cytoplasm] => ADP [cytoplasm] + H(+) [cytoplasm] + Fe-enterobactin [cytoplasm] + phosphate [cytoplasm]. Genes: fepD and fepG and fepC and fepB. EC 3.6.3.34
- Ferroxamine (minus Fe3) secretion (to periplasm) (FEOXAMUtpp): H(+) (translocated) [periplasmic space] + desferrioxamine B [cytoplasm] => H(+) (translocated) [cytoplasm] + desferrioxamine B [periplasmic space]
- Ferrioxamine B fe transport via ABC system periplasm (FEROXBFEabcpp): ATP [cytoplasm] + Ferrioxamine-B-fe [periplasmic space] + H2O [cytoplasm] => ADP [cytoplasm] + Ferrioxamine-B-fe [cytoplasm] + H(+) [cytoplasm] + phosphate [cytoplasm]. Genes: fhuB and fhuD and fhuC
- Ferrioxamine B fe transport via diffusion extracellular to periplasm (FEROXBFEtex): Ferrioxamine-B-fe [periplasmic space] <=> Ferrioxamine-B-fe [extracellular region]. Genes: foxA
- Ferrioxamine E fe transport via ABC system periplasm (FEROXEFEabcpp): ATP [cytoplasm] + Ferrioxamine-E-fe [periplasmic space] + H2O [cytoplasm] => ADP [cytoplasm] + Ferrioxamine-E-fe [cytoplasm] + H(+) [cytoplasm] + phosphate [cytoplasm]. Genes: fhuB and fhuD and fhuC
- Ferrioxamine E fe transport via diffusion extracellular to periplasm (FEROXEFEtex): Ferrioxamine-E-fe [periplasmic space] <=> Ferrioxamine-E-fe [extracellular region]. Genes: foxA
- Ferrioxamine E transport via diffusion extracellular to periplasm (FEROXEtex): ferrioxamine E [periplasmic space] <=> ferrioxamine E [extracellular region]. Genes: ompC or ompF or phoE or ompN
- Ferrioxamine E facilitated transport periplasm (FEROXEtpp): ferrioxamine E [periplasmic space] <=> ferrioxamine E [cytoplasm]
- Ferrioxamine G fe transport via ABC system periplasm (FEROXGFEabcpp): ATP [cytoplasm] + Ferrioxamine-G-fe [periplasmic space] + H2O [cytoplasm] => ADP [cytoplasm] + Ferrioxamine-G-fe [cytoplasm] + H(+) [cytoplasm] + phosphate [cytoplasm]. Genes: fhuB and fhuD and fhuC
- Ferrioxamine G transport via diffusion extracellular to periplasm (FEROXGtex): Ferrioxamine-G [periplasmic space] <=> Ferrioxamine-G [extracellular region]. Genes: ompC or ompF or phoE or ompN
- Ferrioxamine G facilitated transport periplasm (FEROXGtpp): Ferrioxamine-G [periplasmic space] <=> Ferrioxamine-G [cytoplasm]
- Formamide transport via diffusion extracellular to periplasm (FOAMtex): formamide [periplasmic space] <=> formamide [extracellular region]. Genes: ompC or ompF or phoE or ompN
- Formamide transport (FOAMtrpp): formamide [periplasmic space] <=> formamide [cytoplasm]
- Formate transport via diffusion (extracellular to periplasm) (FORtex): formate [periplasmic space] <=> formate [extracellular region]. Genes: ompC or ompF or phoE or ompN
- Formate transport via diffusion (cytoplasm to periplasm) (FORtppi): formate [cytoplasm] => formate [periplasmic space]. Genes: focA
- Formate transport via proton symport (uptake only, periplasm) (FORt2pp): H(+) (translocated) [periplasmic space] + formate [periplasmic space] => H(+) (translocated) [cytoplasm] + formate [cytoplasm]. Genes: focA
- Fructoselysine transporter via diffusion (extracellular) (FRULYStex): N(6)-(D-fructosyl)-L-lysine [periplasmic space] <=> N(6)-(D-fructosyl)-L-lysine [extracellular region]. Genes: ompC or ompF or phoE or ompN
- D-fructuronate transport via diffusion (extracellular) (FRUURtex): beta-D-fructuronic acid [periplasmic space] <=> beta-D-fructuronic acid [extracellular region]. Genes: ompC or ompF or phoE or ompN
- Fumarate transport via proton symport (3 H) (periplasm) (FUMt2_3pp): 3 H(+) (translocated) [periplasmic space] + fumarate [periplasmic space] => 3 H(+) (translocated) [cytoplasm] + fumarate [cytoplasm]. Genes: dcuA or dcuB or STM3599 or dcuC
- Sn-glycerol-3-phosphocholine transport via ABC system (periplasm) (G3PCabcpp): ATP [cytoplasm] + sn-glycerol 3-phosphocholine [periplasmic space] + H2O [cytoplasm] => ADP [cytoplasm] + H(+) [cytoplasm] + sn-glycerol 3-phosphocholine [cytoplasm] + phosphate [cytoplasm]. Genes: ugpA and ugpB and ugpC and ugpE
- Glycero-3-phosphocholine transport via diffusion (extracellular to periplasm) (G3PCtex): sn-glycerol 3-phosphocholine [periplasmic space] <=> sn-glycerol 3-phosphocholine [extracellular region]. Genes: ompC or ompF or phoE or ompN
- Sn-glycerol-3-phosphoglycerol transport via ABC system (periplasm) (G3PGabcpp): sn-glycero-3-phospho-(1'-rac-glycerol) [periplasmic space] + ATP [cytoplasm] + H2O [cytoplasm] => sn-glycero-3-phospho-(1'-rac-glycerol) [cytoplasm] + ADP [cytoplasm] + H(+) [cytoplasm] + phosphate [cytoplasm]. Genes: ugpA and ugpB and ugpC and ugpE
- Glycerophoglycerol transport via diffusion (extracellular to periplasm) (G3PGtex): sn-glycero-3-phospho-(1'-rac-glycerol) [periplasmic space] <=> sn-glycero-3-phospho-(1'-rac-glycerol) [extracellular region]. Genes: ompC or ompF or phoE or ompN
- Sn-glycerol-3-phosphoethanolamine transport via ABC system (periplasm) (G3PIabcpp): ATP [cytoplasm] + sn-glycero-3-phospho-1D-myo-inositol [periplasmic space] + H2O [cytoplasm] => ADP [cytoplasm] + sn-glycero-3-phospho-1D-myo-inositol [cytoplasm] + H(+) [cytoplasm] + phosphate [cytoplasm]. Genes: ugpA and ugpB and ugpC and ugpE
- Glycero-3-phospho-1-inositol transport via diffusion (extracellular to periplasm) (G3PItex): sn-glycero-3-phospho-1D-myo-inositol [periplasmic space] <=> sn-glycero-3-phospho-1D-myo-inositol [extracellular region]. Genes: ompC or ompF or phoE or ompN
- Beta D-galactose transport via diffusion (extracellular to periplasm) (GALBDtex): beta-D-galactose [periplasmic space] <=> beta-D-galactose [extracellular region]. Genes: ompC or ompF or phoE or ompN
- L-galactonate transport via diffusion (extracellular to periplasm) (GALCTNLtex): L-galactonate [periplasmic space] <=> L-galactonate [extracellular region]. Genes: ompC or ompF or phoE or ompN
- D-galactonate transport via diffusion (extracellular to periplasm) (GALCTNtex): D-galactonate [periplasmic space] <=> D-galactonate [extracellular region]. Genes: ompC or ompF or phoE or ompN
- (FECRMtonex): H(+) (translocated) [periplasmic space] + Ferrichrome [extracellular region] => H(+) (translocated) [cytoplasm] + Ferrichrome [periplasmic space]. Genes: exbB and exbD and fhuA and tonB
- (FEENTERtex): H(+) (translocated) [periplasmic space] + enterobactin [periplasmic space] => H(+) (translocated) [cytoplasm] + enterobactin [extracellular region]. Genes: tolC
- (BIOMASS_iRR1083_metals): 0.154549 UTP [cytoplasm] + 0.186332 GTP [cytoplasm] + 0.166895 CTP [cytoplasm] + 5e-05 acetyl-CoA [cytoplasm] + 3e-06 succinyl-CoA [cytoplasm] + 0.748399 L-alanine [cytoplasm] + 0.067143 L-histidine [cytoplasm] + 0.272689 L-asparagine [cytoplasm] + 0.256971 L-proline [cytoplasm] + 0.035 putrescine [cytoplasm] + 6e-06 CoA [cytoplasm] + 0.007 spermidine [cytoplasm] + 0.004737 Ca(2+) [cytoplasm] + 5e-05 NADH [cytoplasm] + 0.05 (6S)-5-methyl-5,6,7,8-tetrahydrofolate [cytoplasm] + 0.027476 alpha-maltotetraose [cytoplasm] + 0.003 UDP-alpha-D-glucose [cytoplasm] + 0.000223 siroheme [cytoplasm] + 1e-05 FAD [cytoplasm] + 0.311404 L-lysine [cytoplasm] + 0.206491 L-leucine [cytoplasm] + 0.374015 L-aspartate [cytoplasm] + 0.087361 L-isoleucine [cytoplasm] + 0.087887 L-tryptophan [cytoplasm] + 0.00215 NAD(+) [cytoplasm] + 0.00013 NADP(+) [cytoplasm] + 0.001 AMP [cytoplasm] + 0.284577 L-valine [cytoplasm] + 59.964348 ATP [cytoplasm] + 0.040246 L-tyrosine [cytoplasm] + 0.007106 Fe(2+) [cytoplasm] + 0.0004 NADPH [cytoplasm] + 0.003158 Zn(2+) [cytoplasm] + 0.349831 L-threonine [cytoplasm] + 0.000937 Membrane LPS mixture [extracellular region] + 0.000188 Membrane 1,2-diacylglycerol mixture [periplasmic space] + 1.4e-05 Membrane cardiolipin mixture [periplasmic space] + 0.049404 Membrane murein mixture [periplasmic space] + 4e-06 Membrane phosphatidate mixture [periplasmic space] + 0.001531 Membrane phosphatidylethanolamine mixture [periplasmic space] + 0.00042 Membrane phosphatidylglycerol mixture [periplasmic space] + 4e-06 Membrane phosphatidylserine mixture [periplasmic space] + 0.003158 Mn(2+) [cytoplasm] + 0.026137 dATP [cytoplasm] + 1.498961 glycine [cytoplasm] + 0.028567 dGTP [cytoplasm] + 0.028567 dCTP [cytoplasm] + 0.200228 L-glutamine [cytoplasm] + 0.026137 dTTP [cytoplasm] + 0.007895 Mg(2+) [cytoplasm] + 0.003158 molybdate [cytoplasm] + 0.003158 Cu(2+) [cytoplasm] + 0.004737 chloride [cytoplasm] + 0.317225 L-serine [cytoplasm] + 0.017197 L-cysteine [cytoplasm] + 0.104726 L-methionine [cytoplasm] + 0.130805 L-arginine [cytoplasm] + 0.256058 L-glutamate [cytoplasm] + 0.13874 L-phenylalanine [cytoplasm] + 0.003158 Co(2+) [cytoplasm] + 0.1776 K(+) [cytoplasm] + 53.303945 H2O [cytoplasm] => biomass [cytoplasm] + 59.81 ADP [cytoplasm] + 0.771532 diphosphate [cytoplasm] + 59.81 phosphate [cytoplasm]
- (ARBTNtex): H(+) (translocated) [periplasmic space] + aerobactin [periplasmic space] => H(+) (translocated) [cytoplasm] + aerobactin [extracellular region]
- (FEENTERtonex): H(+) (translocated) [periplasmic space] + Fe-enterobactin [extracellular region] => H(+) (translocated) [cytoplasm] + Fe-enterobactin [periplasmic space]. Genes: exbB and exbD and fepA and tonB
- (CPGNtonex): H(+) (translocated) [periplasmic space] + Coprogen [extracellular region] => H(+) (translocated) [cytoplasm] + Coprogen [periplasmic space]. Genes: exbB and exbD and fhuE and tonB
- (FE3DHBZStonex): H(+) (translocated) [periplasmic space] + Ferric 2,3-dihydroxybenzoylserine [extracellular region] => H(+) (translocated) [cytoplasm] + Ferric 2,3-dihydroxybenzoylserine [periplasmic space]. Genes: exbB and exbD and cirA and tonB
- (SALCHS2FEtonex): H(+) (translocated) [periplasmic space] + Salmochelin-S2-Fe-III [extracellular region] => H(+) (translocated) [cytoplasm] + Salmochelin-S2-Fe-III [periplasmic space]. Genes: iroN
- (SALCHS4tex): H(+) (translocated) [periplasmic space] + Salmochelin-S4 [periplasmic space] => H(+) (translocated) [cytoplasm] + Salmochelin-S4 [extracellular region]
- (FEOXAMUtex): H(+) (translocated) [periplasmic space] + desferrioxamine B [periplasmic space] => H(+) (translocated) [cytoplasm] + desferrioxamine B [extracellular region]
- (CBItonex): H(+) (translocated) [periplasmic space] + Cobinamide [extracellular region] => H(+) (translocated) [cytoplasm] + Cobinamide [periplasmic space]. Genes: btuB and exbB and exbD and tonB
- (BIOMASS_Ec_iAF1260_core_59p81M): 0.1441 UTP [cytoplasm] + 0.2151 GTP [cytoplasm] + 0.1335 CTP [cytoplasm] + 0.000223 (6S)-5,6,7,8-tetrahydrofolate [cytoplasm] + 0.01945 alpha-Kdo-(2->4)-alpha-Kdo-(2->6)-lipid IVA (E. coli) [extracellular region] + 0.5137 L-alanine [cytoplasm] + 0.09474 L-histidine [cytoplasm] + 0.2411 L-asparagine [cytoplasm] + 0.2211 L-proline [cytoplasm] + 0.000576 CoA [cytoplasm] + 0.004737 Ca(2+) [cytoplasm] + 0.000223 S-adenosyl-L-methionine [cytoplasm] + 0.000223 (6R)-5,10-methylene-5,6,7,8-tetrahydrofolate [cytoplasm] + 0.000223 (6R)-10-formyltetrahydrofolate [cytoplasm] + 0.000223 siroheme [cytoplasm] + 0.000223 FAD [cytoplasm] + 0.3432 L-lysine [cytoplasm] + 0.4505 L-leucine [cytoplasm] + 0.2411 L-aspartate [cytoplasm] + 0.2905 L-isoleucine [cytoplasm] + 5.5e-05 undecaprenyl diphosphate [cytoplasm] + 0.05684 L-tryptophan [cytoplasm] + 0.001831 NAD(+) [cytoplasm] + 0.000223 2-Octaprenyl-6-hydroxyphenol [cytoplasm] + 0.000447 NADP(+) [cytoplasm] + 0.4232 L-valine [cytoplasm] + 0.000223 heme b [cytoplasm] + 59.984 ATP [cytoplasm] + 0.1379 L-tyrosine [cytoplasm] + 0.007106 Fe(2+) [cytoplasm] + 0.007106 Fe(3+) [cytoplasm] + 0.003158 Zn(2+) [cytoplasm] + 0.2537 L-threonine [cytoplasm] + 0.000223 pyridoxal 5'-phosphate [cytoplasm] + 0.003158 Mn(2+) [cytoplasm] + 0.000223 thiamine diphosphate [cytoplasm] + 0.000223 riboflavin [cytoplasm] + 0.02617 dATP [cytoplasm] + 0.6126 glycine [cytoplasm] + 0.04148 1,2-dihexadecanoyl-sn-glycero-3-phosphoethanolamine [periplasmic space] + 0.02233 1,2-dihexadecanoyl-sn-glycero-3-phosphoethanolamine [cytoplasm] + 0.02702 dGTP [cytoplasm] + 0.02702 dCTP [cytoplasm] + 0.2632 L-glutamine [cytoplasm] + 0.02617 dTTP [cytoplasm] + 0.003948 sulfate [cytoplasm] + 0.007895 Mg(2+) [cytoplasm] + 0.003158 molybdate [cytoplasm] + 0.011843 NH4(+) [cytoplasm] + 0.003158 Cu(2+) [cytoplasm] + 0.004737 chloride [cytoplasm] + 0.2158 L-serine [cytoplasm] + 0.09158 L-cysteine [cytoplasm] + 0.1537 L-methionine [cytoplasm] + 0.2958 L-arginine [cytoplasm] + 0.04889 Phosphatidylethanolamine (dihexadec-9enoyl, n-C16:1) [periplasmic space] + 0.02632 Phosphatidylethanolamine (dihexadec-9enoyl, n-C16:1) [cytoplasm] + 0.2632 L-glutamate [cytoplasm] + 0.1759 L-phenylalanine [cytoplasm] + 0.01389 two disacharide linked murein units, pentapeptide crosslinked tetrapeptide (A2pm->D-ala) (middle of chain) [periplasmic space] + 0.003158 Co(2+) [cytoplasm] + 0.1776 K(+) [cytoplasm] + 54.462 H2O [cytoplasm] => biomass [cytoplasm] + 59.81 ADP [cytoplasm] + 0.7739 diphosphate [cytoplasm] + 59.806 phosphate [cytoplasm]
- (ARBTNtonex): H(+) (translocated) [periplasmic space] + Aerobactin [extracellular region] => H(+) (translocated) [cytoplasm] + Aerobactin [periplasmic space]
- (FECRMUtex): H(+) (translocated) [periplasmic space] + deferrichrome [periplasmic space] => H(+) (translocated) [cytoplasm] + deferrichrome [extracellular region]
- (CPGNUtex): H(+) (translocated) [periplasmic space] + desferricoprogen [periplasmic space] => H(+) (translocated) [cytoplasm] + desferricoprogen [extracellular region]
- (FEOXAMtonex): H(+) (translocated) [periplasmic space] + Ferroxamine [extracellular region] => H(+) (translocated) [cytoplasm] + Ferroxamine [periplasmic space]. Genes: exbB and exbD and fhuA and tonB
- (CBL1tonex): H(+) (translocated) [periplasmic space] + Cbl [extracellular region] => H(+) (translocated) [cytoplasm] + Cbl [periplasmic space]. Genes: btuB and exbB and exbD and tonB
- (SALCHS4FEtonex): H(+) (translocated) [periplasmic space] + Salmochelin-S4-Fe-III [extracellular region] => H(+) (translocated) [cytoplasm] + Salmochelin-S4-Fe-III [periplasmic space]. Genes: (exbB and exbD and iroN and tonB) or (exbB and exbD and cirA and tonB) or (exbB and exbD and fepA and tonB)
- (FE3HOXUtpp): H(+) (translocated) [periplasmic space] + Fe(III)hydoxamate, unloaded [periplasmic space] => H(+) (translocated) [cytoplasm] + Fe(III)hydoxamate, unloaded [extracellular region]
- (FEROXGFEtonex): H(+) (translocated) [periplasmic space] + Ferrioxamine-G-fe [extracellular region] => H(+) (translocated) [cytoplasm] + Ferrioxamine-G-fe [periplasmic space]. Genes: exbB and foxA and exbD and tonB
- (BIOMASS_iRR1083): 0.154549 UTP [cytoplasm] + 0.186332 GTP [cytoplasm] + 0.166895 CTP [cytoplasm] + 5e-05 acetyl-CoA [cytoplasm] + 3e-06 succinyl-CoA [cytoplasm] + 0.748399 L-alanine [cytoplasm] + 0.067143 L-histidine [cytoplasm] + 0.272689 L-asparagine [cytoplasm] + 0.256971 L-proline [cytoplasm] + 0.035 putrescine [cytoplasm] + 6e-06 CoA [cytoplasm] + 0.007 spermidine [cytoplasm] + 5e-05 NADH [cytoplasm] + 0.05 (6S)-5-methyl-5,6,7,8-tetrahydrofolate [cytoplasm] + 0.027476 alpha-maltotetraose [cytoplasm] + 0.003 UDP-alpha-D-glucose [cytoplasm] + 1e-05 FAD [cytoplasm] + 0.311404 L-lysine [cytoplasm] + 0.206491 L-leucine [cytoplasm] + 0.374015 L-aspartate [cytoplasm] + 0.087361 L-isoleucine [cytoplasm] + 0.087887 L-tryptophan [cytoplasm] + 0.00215 NAD(+) [cytoplasm] + 0.00013 NADP(+) [cytoplasm] + 0.001 AMP [cytoplasm] + 0.284577 L-valine [cytoplasm] + 59.964348 ATP [cytoplasm] + 0.040246 L-tyrosine [cytoplasm] + 0.0004 NADPH [cytoplasm] + 0.349831 L-threonine [cytoplasm] + 0.000937 Membrane LPS mixture [extracellular region] + 0.000188 Membrane 1,2-diacylglycerol mixture [periplasmic space] + 1.4e-05 Membrane cardiolipin mixture [periplasmic space] + 0.049404 Membrane murein mixture [periplasmic space] + 4e-06 Membrane phosphatidate mixture [periplasmic space] + 0.001531 Membrane phosphatidylethanolamine mixture [periplasmic space] + 0.00042 Membrane phosphatidylglycerol mixture [periplasmic space] + 4e-06 Membrane phosphatidylserine mixture [periplasmic space] + 0.026137 dATP [cytoplasm] + 1.498961 glycine [cytoplasm] + 0.028567 dGTP [cytoplasm] + 0.028567 dCTP [cytoplasm] + 0.200228 L-glutamine [cytoplasm] + 0.026137 dTTP [cytoplasm] + 0.317225 L-serine [cytoplasm] + 0.017197 L-cysteine [cytoplasm] + 0.104726 L-methionine [cytoplasm] + 0.130805 L-arginine [cytoplasm] + 0.256058 L-glutamate [cytoplasm] + 0.13874 L-phenylalanine [cytoplasm] + 53.303945 H2O [cytoplasm] => biomass [cytoplasm] + 59.81 ADP [cytoplasm] + 0.771532 diphosphate [cytoplasm] + 59.81 phosphate [cytoplasm]
- (DHBSZ3FEtonex): H(+) (translocated) [periplasmic space] + 2-3-dihydroxybenzoylserine trimer-Fe-III [extracellular region] => H(+) (translocated) [cytoplasm] + 2-3-dihydroxybenzoylserine trimer-Fe-III [periplasmic space]. Genes: (exbB and exbD and iroN and tonB) or (exbB and exbD and cirA and tonB) or (exbB and exbD and fepA and tonB)
- (FE3HOXtonex): H(+) (translocated) [periplasmic space] + Fe(III)hydroxamate [extracellular region] => H(+) (translocated) [cytoplasm] + Fe(III)hydroxamate [periplasmic space]. Genes: exbB and exbD and fhuA and tonB
- (ADOCBLtonex): H(+) (translocated) [periplasmic space] + adenosylcob(III)alamin [extracellular region] => H(+) (translocated) [cytoplasm] + adenosylcob(III)alamin [periplasmic space]. Genes: btuB and exbB and exbD and tonB
